Glycine biosynthesis in Sphingomonas montanisoli

Class: Amino-acid biosynthesis. Proteins placed by automatic annotation (unreviewed entries).

Sub-pathway: glycine from L-serine
Step 1 of 1: glycine hydroxymethyltransferase (EC 2.1.2.1). Genes: glyA (FYJ91_07410, A0A5D9C7M0)
  (6R)-5,10-methylene-5,6,7,8-tetrahydrofolate + glycine + H2O = (6S)-5,6,7,8-tetrahydrofolate + L-serine [RHEA:15481]
